Organism: Malus domestica
Source: MdomesticaCyc enzyme list, placed on PMN pathways by enzyme name (computationally predicted pathway/genome database)

Reactions in order:
1. α-D-glucose 6-phosphate <=> β-D-fructofuranose 6-phosphate (EC 5.3.1.9)
   enzyme: glucose-6-phosphate isomerase, encoded by MD08G1034600, MD08G1194100, MD15G1031400, MD15G1382200
2. β-D-fructofuranose 6-phosphate <=> D-mannopyranose 6-phosphate (EC 5.3.1.8)
   enzyme: mannose-6-phosphate isomerase, encoded by MD09G1253100, MD13G1039700, MD16G1040600, MD17G1244800
3. D-mannopyranose 6-phosphate => α-D-mannose 1-phosphate (EC 5.4.2.8)
   enzyme: phosphomannomutase, encoded by MD01G1108200, MD07G1141700, MD07G1174200, MD16G1023700, MD01G1053400
4. H+ + α-D-mannose 1-phosphate + GTP => GDP-α-D-mannose + diphosphate (EC 2.7.7.13)
   enzyme: mannose-1-phosphate guanylyltransferase, encoded by MD01G1139900, MD06G1181600, MD07G1204200, MD09G1040800, MD14G1187500, MD17G1042000

Genes (19): MD08G1034600, MD08G1194100, MD15G1031400, MD15G1382200, MD09G1253100, MD13G1039700, MD16G1040600, MD17G1244800, MD01G1108200, MD07G1141700, MD07G1174200, MD16G1023700, MD01G1053400, MD01G1139900, MD06G1181600, MD07G1204200, MD09G1040800, MD14G1187500, MD17G1042000

The pathway described above is: GDP-mannose biosynthesis

Identifier: PWY-5659
Pathway class: GDP-sugar Biosynthesis
Linked pathways: GDP-α-D-mannose -> GDP-L-fucose biosynthesis I (from GDP-D-mannose)
Evidence in the reference record: experimental

Summary (from the reference record of this pathway):
General Information: Most of the carbon fixed by higher plants is used in the the synthesis of the cell wall. In addition, smaller amounts are also incorporated into a variety of glycosylated molecules, such as glycoproteins, proteoglycans and glycolipids. The enzymes involved in the synthesis of these molecules are known as glycosyltransferases, which utilize nucleoside 5'-diphospho-sugars (also known as or NTP-sugars, sugar nucleotides or nucleotide sugars) as donor substrates. Two of the major points of synthesis of NTP-sugars are the synthesis of UDP-D-glucose and GDP-α-D-mannose, from which most other NTP-sugars are derived. GDP-α-D-mannose is synthesized from α-D-mannose 1-phosphate and GTP by a GDP-mannose pyrophosphorylase. GDP-mannose is a precursor for a number of other GDP-sugars including GDP-L-fucose and GDP-β-L-galactose, the latter being involved in ascorbic acid (vitamin C) biosynthesis (see L-ascorbate biosynthesis I (L-galactose pathway)). Furthermore, GDP-mannose is important for the addition of mannose residues to cell wall molecules [PMID 11226227], as well as a precursor of GDP-fucose (see GDP-L-fucose biosynthesis I (from GDP-D-mannose)), which is used to add fucose residues [PMID 10373113, 11226227].
